# Mismatch repair - Bradyrhizobium pachyrhizi
KEGG pathway bpah03430
Organism: Bradyrhizobium pachyrhizi (Prokaryotes > Bacteria > Alphaproteobacteria > Bradyrhizobium)
The steps and any description are KEGG's general ones. This genome's genes are matched to them by orthology.
Class: Genetic Information Processing > Replication and repair

Genes:
- mutS (QA639_41250): DNA mismatch repair protein MutS [K03555]
- mutL (QA639_07480): DNA mismatch repair endonuclease MutL [K03572]
- QA639_31165: UvrD-helicase domain-containing protein [K03657; EC 5.6.2.4]
- QA639_35790: UvrD-helicase domain-containing protein [K03657; EC 5.6.2.4]
- QA639_21170: ATP-dependent helicase [K03657; EC 5.6.2.4]
- QA639_22745: ATP-dependent helicase [K03657; EC 5.6.2.4]
- QA639_12555: ATP-dependent helicase [K03657; EC 5.6.2.4]
- xseA (QA639_07440): exodeoxyribonuclease VII large subunit [K03601; EC 3.1.11.6]
- QA639_12325: exodeoxyribonuclease VII small subunit [K03602; EC 3.1.11.6]
- recJ (QA639_20770): single-stranded-DNA-specific exonuclease RecJ [K07462; EC 3.1.-.-]
- ssb (QA639_21095): single-stranded DNA-binding protein [K03111]
- QA639_22245: single-stranded DNA-binding protein [K03111]
- dnaE (QA639_23880): DNA polymerase III subunit alpha [K02337; EC 2.7.7.7]
- dnaN (QA639_00010): DNA polymerase III subunit beta [K02338; EC 2.7.7.7]
- QA639_03530: DNA polymerase III subunit gamma/tau [K02343; EC 2.7.7.7]
- holA (QA639_01065): DNA polymerase III subunit delta [K02340; EC 2.7.7.7]
- QA639_22915: DNA polymerase III subunit delta' [K02341; EC 2.7.7.7]
- dnaQ (QA639_01005): DNA polymerase III subunit epsilon [K02342; EC 2.7.7.7]
- dnaQ (QA639_21065): DNA polymerase III subunit epsilon [K02342; EC 2.7.7.7]
- QA639_19700: DNA polymerase III subunit chi [K02339; EC 2.7.7.7]
- ligA (QA639_31255): NAD-dependent DNA ligase LigA [K01972; EC 6.5.1.2]
